Peptidoglycan biosynthesis in Eubacterium ramulus

Class: Cell wall biogenesis. Proteins placed by automatic annotation (unreviewed entries).

Member: D-alanine--D-alanine ligase (EC 6.3.2.4). Genes: ddl (LG34_13740, A0A2V1JM71)
  2 D-alanine + ATP = D-alanyl-D-alanine + ADP + phosphate + H(+) [RHEA:11224]
Member: UDP-N-acetylmuramate dehydrogenase (EC 1.3.1.98). Genes: murB (LG34_15160, A0A2V1JLP1)
  UDP-N-acetyl-alpha-D-muramate + NADP(+) = UDP-N-acetyl-3-O-(1-carboxyvinyl)-alpha-D-glucosamine + NADPH + H(+) [RHEA:12248]
Member: glutamate racemase (EC 5.1.1.3). Genes: murI (LG34_15060, A0A2V1JLQ5)
  L-glutamate = D-glutamate [RHEA:12813]
Member: UDP-N-acetylmuramoyl-L-alanine--D-glutamate ligase (EC 6.3.2.9). Genes: murD (LG34_07440, A0A2V1JPM9)
  UDP-N-acetyl-alpha-D-muramoyl-L-alanine + D-glutamate + ATP = UDP-N-acetyl-alpha-D-muramoyl-L-alanyl-D-glutamate + ADP + phosphate + H(+) [RHEA:16429]
Member: UDP-N-acetylglucosamine 1-carboxyvinyltransferase (EC 2.5.1.7). Genes: murA (LG34_03985, A0A2V1JRG7)
  phosphoenolpyruvate + UDP-N-acetyl-alpha-D-glucosamine = UDP-N-acetyl-3-O-(1-carboxyvinyl)-alpha-D-glucosamine + phosphate [RHEA:18681]
Member: UDP-N-acetylmuramate--L-alanine ligase (EC 6.3.2.8). Genes: murC (LG34_04025, A0A2V1JTH7)
  UDP-N-acetyl-alpha-D-muramate + L-alanine + ATP = UDP-N-acetyl-alpha-D-muramoyl-L-alanine + ADP + phosphate + H(+) [RHEA:23372]
Member: UDP-N-acetylmuramoyl-L-alanyl-D-glutamate--2,6-diaminopimelate ligase (EC 6.3.2.13). Genes: murE (LG34_01535, A0A2V1JZ49)
  UDP-N-acetyl-alpha-D-muramoyl-L-alanyl-D-glutamate + meso-2,6-diaminopimelate + ATP = UDP-N-acetyl-alpha-D-muramoyl-L-alanyl-gamma-D-glutamyl-meso-2,6-diaminopimelate + ADP + phosphate + H(+) [RHEA:23676]
Member: UDP-N-acetylmuramoyl-tripeptide--D-alanyl-D-alanine ligase (EC 6.3.2.10). Genes: murF (LG34_13735, A0A2V1JNW0)
  D-alanyl-D-alanine + UDP-N-acetyl-alpha-D-muramoyl-L-alanyl-gamma-D-glutamyl-meso-2,6-diaminopimelate + ATP = UDP-N-acetyl-alpha-D-muramoyl-L-alanyl-gamma-D-glutamyl-meso-2,6-diaminopimeloyl-D-alanyl-D-alanine + ADP + phosphate + H(+) [RHEA:28374]
Member: phospho-N-acetylmuramoyl-pentapeptide-transferase (EC 2.7.8.13). Genes: mraY (LG34_07435, A0A2V1JUC5)
  UDP-N-acetyl-alpha-D-muramoyl-L-alanyl-gamma-D-glutamyl-meso-2,6-diaminopimeloyl-D-alanyl-D-alanine + di-trans,octa-cis-undecaprenyl phosphate = di-trans,octa-cis-undecaprenyl diphospho-N-acetyl-alpha-D-muramoyl-L-alanyl-D-glutamyl-meso-2,6-diaminopimeloyl-D-alanyl-D-alanine + UMP [RHEA:28386]
Member: undecaprenyldiphospho-muramoylpentapeptide beta-N-acetylglucosaminyltransferase (EC 2.4.1.227). Genes: murG (LG34_05210, A0A2V1JXE7)
  di-trans,octa-cis-undecaprenyl diphospho-N-acetyl-alpha-D-muramoyl-L-alanyl-D-glutamyl-meso-2,6-diaminopimeloyl-D-alanyl-D-alanine + UDP-N-acetyl-alpha-D-glucosamine = di-trans,octa-cis-undecaprenyl diphospho-[N-acetyl-alpha-D-glucosaminyl-(1->4)]-N-acetyl-alpha-D-muramoyl-L-alanyl-D-glutamyl-meso-2,6-diaminopimeloyl-D-alanyl-D-alanine + UDP + H(+) [RHEA:31227]
Other members. Genes: LG34_07470 (A0A2V1JPR1), LG34_04360 (A0A2V1JR04)
